Phospholipid metabolism in Azospirillum doebereinerae

Class: Lipid metabolism. Proteins placed by automatic annotation (unreviewed entries).

Member: acyl phosphate:glycerol-3-phosphate acyltransferase (EC 2.3.1.275). Genes: plsY (EJ913_19930, A0A433J4Z4)
  an acyl phosphate + sn-glycerol 3-phosphate = a 1-acyl-sn-glycero-3-phosphate + phosphate [RHEA:34075]
Member: phosphate acyltransferase (EC 2.3.1.274). Genes: plsX (EJ913_00505, A0A3S0V8M3)
  a fatty acyl-[ACP] + phosphate = an acyl phosphate + holo-[ACP] [RHEA:42292]
